# TFAP4
Organism: Homo sapiens
Evidence: text mining, prediction, high-throughput screens or automatic expansion of pathway diagrams; not curated as such by hand
Identifier: Q01664
Protein name: Transcription factor AP-4

Text-mined or predicted regulation:
CDK2 (Cyclin-dependent kinase 2) acts on TFAP4 [NetworKIN; PMID 17570479]
MAPK9 (Mitogen-activated protein kinase 9) acts on TFAP4 [NetworKIN; PMID 17570479]
TFAP4 (Transcription factor AP-4) induces transcription of TFAP4 [ExTRI, HOCOMOCO, JASPAR, ReMap, DoRothEA confidence C; PMID 16540471, 17239350]
TBP (TATA-box-binding protein) induces transcription of TFAP4 [ExTRI; PMID 16540471]
USF1 (Upstream stimulatory factor 1) induces transcription of TFAP4 [GEREDB, ReMap, DoRothEA confidence D; PMID 17239350]
USF2 (Upstream stimulatory factor 2) induces transcription of TFAP4 [ExTRI; PMID 17239350]
Transcription factors without a cited paper, each regulates transcription of TFAP4: BHLHE40, BMAL1, CTCFL, CXXC4, ELF1, ETV1, ETV4, FLI1, FOXJ2, GABPA, HBP1, KLF1, KLF5, MAZ, MXI1, NFE2L2, NRF1, RFX5, SIX5, SP1, SP4, SREBF1, TFDP1, TGIF2, THAP1, THAP11, ZBTB33, ZHX1, ZHX2, ZKSCAN1, ZNF384, ZNF740 [ReMap, DoRothEA confidence D]; CEBPA, CTCF, EGR1, FOS, FOXA1, HNF4A, MITF, SOX2, SPI1, STAT1, TFAP2C [PAZAR, DoRothEA confidence D]; E2F1 [HOCOMOCO, PAZAR, ReMap, DoRothEA confidence B]; E2F4, ETS1 [PAZAR, ReMap, DoRothEA confidence B]; E2F6, FOXK1, FOXP2 [JASPAR, ReMap, DoRothEA confidence C]; FOXP1 [HOCOMOCO, PAZAR, DoRothEA confidence C]
Phosphorylation at Ser124 by CDK2 [KEA; PMID 17570479]; MAPK9 [KEA; PMID 17570479]